Organism: Anaerohalosphaera lusitana. Proteins placed by automatic annotation (unreviewed entries).

Sub-pathway: UDP-N-acetyl-alpha-D-glucosamine from N-acetyl-alpha-D-glucosamine 1-phosphate
Step 1 of 1: UDP-N-acetylglucosamine diphosphorylase (EC 2.7.7.23); glucosamine-1-phosphate N-acetyltransferase (EC 2.3.1.157). Genes: glmU (STSP2_00468, A0A1U9NHW5)
  N-acetyl-alpha-D-glucosamine 1-phosphate + UTP + H(+) = UDP-N-acetyl-alpha-D-glucosamine + diphosphate [RHEA:13509]
  alpha-D-glucosamine 1-phosphate + acetyl-CoA = N-acetyl-alpha-D-glucosamine 1-phosphate + CoA + H(+) [RHEA:13725]

Pathway: UDP-N-acetyl-alpha-D-glucosamine biosynthesis (nucleotide-sugar biosynthesis) in Anaerohalosphaera lusitana.
